A KEGG organism pathway
Organism: Bombilactobacillus folatiphilus (Prokaryotes > Bacteria > Bacilli > Bombilactobacillus)
Derived from the reference map by orthology, which does not show that the pathway is active here.
Only part of this genome's gene assignments is listed here.

[Reaction sequence 1]
1. Acetyl-[acyl-carrier protein] + Malonyl-[acyl-carrier protein] => Acetoacetyl-[acp]. Acetyl-[acyl-carrier protein] + Malonyl-[acyl-carrier protein] <=> Acetoacetyl-[acp] + CO2 + Acyl-carrier protein (R04355, EC 2.3.1.179). Catalysed by 3-oxoacyl-[acyl-carrier-protein] synthase II: fabF (MOO45_07665).
2. Acetoacetyl-[acp] <=> (3R)-3-Hydroxybutanoyl-[acyl-carrier protein]. (3R)-3-Hydroxybutanoyl-[acyl-carrier protein] + NADP+ <=> Acetoacetyl-[acp] + NADPH + H+ (R04533, EC 1.1.1.100). Catalysed by 3-oxoacyl-[acyl-carrier protein] reductase: MOO45_05755, MOO45_05775, fabG (MOO45_07670).
3. (3R)-3-Hydroxybutanoyl-[acyl-carrier protein] <=> But-2-enoyl-[acyl-carrier protein]. (3R)-3-Hydroxybutanoyl-[acyl-carrier protein] <=> But-2-enoyl-[acyl-carrier protein] + H2O (R04428, EC 4.2.1.59). Catalysed by 3-hydroxyacyl-[acyl-carrier-protein] dehydratase: fabZ (MOO45_07655), fabZ (MOO45_07700).
4. But-2-enoyl-[acyl-carrier protein] <=> Butyryl-[acp]. Butyryl-[acp] + NAD+ <=> But-2-enoyl-[acyl-carrier protein] + NADH + H+ (R04429, EC 1.3.1.9). Catalysed by enoyl-[acyl-carrier protein] reductase II: MOO45_07680.
5. Butyryl-[acp] + Malonyl-[acyl-carrier protein] => 3-Oxohexanoyl-[acp]. Butyryl-[acp] + Malonyl-[acyl-carrier protein] <=> 3-Oxohexanoyl-[acp] + CO2 + Acyl-carrier protein (R04952, EC 2.3.1.179). Catalysed by 3-oxoacyl-[acyl-carrier-protein] synthase II: fabF.
6. 3-Oxohexanoyl-[acp] <=> (3R)-3-Hydroxyhexanoyl-[acyl-carrier protein]. (3R)-3-Hydroxyhexanoyl-[acyl-carrier protein] + NADP+ <=> 3-Oxohexanoyl-[acp] + NADPH + H+ (R04953, EC 1.1.1.100). Catalysed by 3-oxoacyl-[acyl-carrier protein] reductase: MOO45_05755, MOO45_05775, fabG.
7. (3R)-3-Hydroxyhexanoyl-[acyl-carrier protein] <=> trans-Hex-2-enoyl-[acp]. (3R)-3-Hydroxyhexanoyl-[acyl-carrier protein] <=> trans-Hex-2-enoyl-[acp] + H2O (R04954, EC 4.2.1.59). Catalysed by 3-hydroxyacyl-[acyl-carrier-protein] dehydratase: fabZ.
8. trans-Hex-2-enoyl-[acp] <=> Hexanoyl-[acp]. Hexanoyl-[acp] + NAD+ <=> trans-Hex-2-enoyl-[acp] + NADH + H+ (R04955, EC 1.3.1.9). Catalysed by enoyl-[acyl-carrier protein] reductase II: MOO45_07680.
9. Hexanoyl-[acp] + Malonyl-[acyl-carrier protein] => 3-Oxooctanoyl-[acp]. Hexanoyl-[acp] + Malonyl-[acyl-carrier protein] <=> 3-Oxooctanoyl-[acp] + CO2 + Acyl-carrier protein (R04957, EC 2.3.1.179). Catalysed by 3-oxoacyl-[acyl-carrier-protein] synthase II: fabF.
10. 3-Oxooctanoyl-[acp] <=> (3R)-3-Hydroxyoctanoyl-[acyl-carrier protein]. (3R)-3-Hydroxyoctanoyl-[acyl-carrier protein] + NADP+ <=> 3-Oxooctanoyl-[acp] + NADPH + H+ (R04536, EC 1.1.1.100). Catalysed by 3-oxoacyl-[acyl-carrier protein] reductase: MOO45_05755, MOO45_05775, fabG.
11. (3R)-3-Hydroxyoctanoyl-[acyl-carrier protein] <=> trans-Oct-2-enoyl-[acp]. (3R)-3-Hydroxyoctanoyl-[acyl-carrier protein] <=> trans-Oct-2-enoyl-[acp] + H2O (R04537, EC 4.2.1.59). Catalysed by 3-hydroxyacyl-[acyl-carrier-protein] dehydratase: fabZ.
12. trans-Oct-2-enoyl-[acp] <=> Octanoyl-[acp]. Octanoyl-[acp] + NAD+ <=> trans-Oct-2-enoyl-[acp] + NADH + H+ (R04958, EC 1.3.1.9). Catalysed by enoyl-[acyl-carrier protein] reductase II: MOO45_07680.
13. Octanoyl-[acp] + Malonyl-[acyl-carrier protein] => 3-Oxodecanoyl-[acp]. Octanoyl-[acp] + Malonyl-[acyl-carrier protein] <=> 3-Oxodecanoyl-[acp] + CO2 + Acyl-carrier protein (R04960, EC 2.3.1.179). Catalysed by 3-oxoacyl-[acyl-carrier-protein] synthase II: fabF.
14. 3-Oxodecanoyl-[acp] <=> (3R)-3-Hydroxydecanoyl-[acyl-carrier protein]. (3R)-3-Hydroxydecanoyl-[acyl-carrier protein] + NADP+ <=> 3-Oxodecanoyl-[acp] + NADPH (R04534, EC 1.1.1.100). Catalysed by 3-oxoacyl-[acyl-carrier protein] reductase: MOO45_05755, MOO45_05775, fabG.
15. (3R)-3-Hydroxydecanoyl-[acyl-carrier protein] <=> trans-Dec-2-enoyl-[acp]. (3R)-3-Hydroxydecanoyl-[acyl-carrier protein] <=> trans-Dec-2-enoyl-[acp] + H2O (R04535, EC 4.2.1.59). Catalysed by 3-hydroxyacyl-[acyl-carrier-protein] dehydratase: fabZ.
16. trans-Dec-2-enoyl-[acp] <=> Decanoyl-[acp]. Decanoyl-[acp] + NAD+ <=> trans-Dec-2-enoyl-[acp] + NADH + H+ (R04961, EC 1.3.1.9). Catalysed by enoyl-[acyl-carrier protein] reductase II: MOO45_07680.
17. Decanoyl-[acp] + Malonyl-[acyl-carrier protein] => 3-Oxododecanoyl-[acp]. Decanoyl-[acp] + Malonyl-[acyl-carrier protein] <=> 3-Oxododecanoyl-[acp] + CO2 + Acyl-carrier protein (R04963, EC 2.3.1.179). Catalysed by 3-oxoacyl-[acyl-carrier-protein] synthase II: fabF.
18. 3-Oxododecanoyl-[acp] <=> (3R)-3-Hydroxydodecanoyl-[acyl-carrier protein]. (3R)-3-Hydroxydodecanoyl-[acyl-carrier protein] + NADP+ <=> 3-Oxododecanoyl-[acp] + NADPH + H+ (R04964, EC 1.1.1.100). Catalysed by 3-oxoacyl-[acyl-carrier protein] reductase: MOO45_05755, MOO45_05775, fabG.
19. (3R)-3-Hydroxydodecanoyl-[acyl-carrier protein] <=> trans-Dodec-2-enoyl-[acp]. (3R)-3-Hydroxydodecanoyl-[acyl-carrier protein] <=> trans-Dodec-2-enoyl-[acp] + H2O (R04965, EC 4.2.1.59). Catalysed by 3-hydroxyacyl-[acyl-carrier-protein] dehydratase: fabZ.
20. trans-Dodec-2-enoyl-[acp] <=> Dodecanoyl-[acyl-carrier protein]. Dodecanoyl-[acyl-carrier protein] + NAD+ <=> trans-Dodec-2-enoyl-[acp] + NADH + H+ (R04724, EC 1.3.1.9). Catalysed by enoyl-[acyl-carrier protein] reductase II: MOO45_07680.
21. Dodecanoyl-[acyl-carrier protein] + Malonyl-[acyl-carrier protein] => 3-Oxotetradecanoyl-[acp]. Dodecanoyl-[acyl-carrier protein] + Malonyl-[acyl-carrier protein] <=> 3-Oxotetradecanoyl-[acp] + CO2 + Acyl-carrier protein (R04726, EC 2.3.1.179). Catalysed by 3-oxoacyl-[acyl-carrier-protein] synthase II: fabF.
22. 3-Oxotetradecanoyl-[acp] <=> (3R)-3-Hydroxytetradecanoyl-[acyl-carrier protein]. (3R)-3-Hydroxytetradecanoyl-[acyl-carrier protein] + NADP+ <=> 3-Oxotetradecanoyl-[acp] + NADPH + H+ (R04566, EC 1.1.1.100). Catalysed by 3-oxoacyl-[acyl-carrier protein] reductase: MOO45_05755, MOO45_05775, fabG.
23. (3R)-3-Hydroxytetradecanoyl-[acyl-carrier protein] <=> trans-Tetradec-2-enoyl-[acp]. (3R)-3-Hydroxytetradecanoyl-[acyl-carrier protein] <=> trans-Tetradec-2-enoyl-[acp] + H2O (R04568, EC 4.2.1.59). Catalysed by 3-hydroxyacyl-[acyl-carrier-protein] dehydratase: fabZ.
24. trans-Tetradec-2-enoyl-[acp] <=> Tetradecanoyl-[acp]. Tetradecanoyl-[acp] + NAD+ <=> trans-Tetradec-2-enoyl-[acp] + NADH + H+ (R04966, EC 1.3.1.9). Catalysed by enoyl-[acyl-carrier protein] reductase II: MOO45_07680.
25. Tetradecanoyl-[acp] + Malonyl-[acyl-carrier protein] => 3-Oxohexadecanoyl-[acp]. Tetradecanoyl-[acp] + Malonyl-[acyl-carrier protein] <=> 3-Oxohexadecanoyl-[acp] + CO2 + Acyl-carrier protein (R04968, EC 2.3.1.179). Catalysed by 3-oxoacyl-[acyl-carrier-protein] synthase II: fabF.
26. 3-Oxohexadecanoyl-[acp] <=> (3R)-3-Hydroxypalmitoyl-[acyl-carrier protein]. (3R)-3-Hydroxypalmitoyl-[acyl-carrier protein] + NADP+ <=> 3-Oxohexadecanoyl-[acp] + NADPH + H+ (R04543, EC 1.1.1.100). Catalysed by 3-oxoacyl-[acyl-carrier protein] reductase: MOO45_05755, MOO45_05775, fabG.
27. (3R)-3-Hydroxypalmitoyl-[acyl-carrier protein] <=> trans-Hexadec-2-enoyl-[acp]. (3R)-3-Hydroxypalmitoyl-[acyl-carrier protein] <=> trans-Hexadec-2-enoyl-[acp] + H2O (R04544, EC 4.2.1.59). Catalysed by 3-hydroxyacyl-[acyl-carrier-protein] dehydratase: fabZ.
28. trans-Hexadec-2-enoyl-[acp] <=> Hexadecanoyl-[acp]. Hexadecanoyl-[acp] + NAD+ <=> trans-Hexadec-2-enoyl-[acp] + NADH + H+ (R04969, EC 1.3.1.9). Catalysed by enoyl-[acyl-carrier protein] reductase II: MOO45_07680.

[Reaction sequence 2 (genes listed for only part of it)]
1. Acetyl-CoA <=> Malonyl-CoA. ATP + Acetyl-CoA + HCO3- <=> ADP + Orthophosphate + Malonyl-CoA (R00742, EC 6.4.1.2). Catalysed by acetyl-CoA carboxylase, biotin carboxylase subunit: MOO45_07650; acetyl-CoA carboxylase carboxyl transferase subunit alpha: MOO45_07640; acetyl-CoA carboxylase carboxyl transferase subunit beta: MOO45_07645; acetyl-CoA carboxylase biotin carboxyl carrier protein: MOO45_07660.
2. Malonyl-CoA => Malonyl-[acyl-carrier protein]. Reaction R01626.
3. From the substrate of step 1: Acetyl-CoA => Acetyl-[acyl-carrier protein]. Reaction R01624.
4. Acetyl-[acyl-carrier protein] + Malonyl-[acyl-carrier protein] => Acetoacetyl-[acp]. Reaction R04355 (fabF), as in step 1 of reaction sequence 1.
  Alternative to steps 3-4: Acetyl-CoA + Malonyl-[acyl-carrier protein] => Acetoacetyl-[acp]. Acetyl-CoA + Malonyl-[acyl-carrier protein] <=> Acetoacetyl-[acp] + CoA + CO2 (R10707, EC 2.3.1.180). Catalysed by 3-oxoacyl-[acyl-carrier-protein] synthase III: MOO45_07690.

[Further reactions]
  Acyl-[acyl-carrier protein] + Malonyl-[acyl-carrier protein] => 3-Oxoacyl-[acyl-carrier protein]. Acyl-[acyl-carrier protein] + Malonyl-[acyl-carrier protein] <=> 3-Oxoacyl-[acyl-carrier protein] + CO2 + Acyl-carrier protein (R02768, EC 2.3.1.179). Catalysed by 3-oxoacyl-[acyl-carrier-protein] synthase II: fabF.
  3-Oxoacyl-[acyl-carrier protein] <=> (3R)-3-Hydroxyacyl-[acyl-carrier protein]. (3R)-3-Hydroxyacyl-[acyl-carrier protein] + NADP+ <=> 3-Oxoacyl-[acyl-carrier protein] + NADPH + H+ (R02767, EC 1.1.1.100). Catalysed by 3-oxoacyl-[acyl-carrier protein] reductase: MOO45_05755, MOO45_05775, fabG.
  (3R)-3-Hydroxyacyl-[acyl-carrier protein] <=> trans-2,3-Dehydroacyl-[acyl-carrier protein]. (3R)-3-Hydroxyacyl-[acyl-carrier protein] <=> trans-2,3-Dehydroacyl-[acyl-carrier protein] + H2O (R10208, EC 4.2.1.59). Catalysed by 3-hydroxyacyl-[acyl-carrier-protein] dehydratase: fabZ.
  trans-2,3-Dehydroacyl-[acyl-carrier protein] <=> Acyl-[acyl-carrier protein]. Acyl-[acyl-carrier protein] + NAD+ <=> trans-2,3-Dehydroacyl-[acyl-carrier protein] + NADH + H+ (R01403, EC 1.3.1.9). Catalysed by enoyl-[acyl-carrier protein] reductase II: MOO45_07680.
  Hexadecanoyl-[acp] + Malonyl-[acyl-carrier protein] => 3-Oxostearoyl-[acp]. Hexadecanoyl-[acp] + Malonyl-[acyl-carrier protein] <=> 3-Oxostearoyl-[acp] + Acyl-carrier protein + CO2 (R07762, EC 2.3.1.179). Catalysed by 3-oxoacyl-[acyl-carrier-protein] synthase II: fabF.
  3-Oxostearoyl-[acp] <=> (3R)-3-Hydroxyoctadecanoyl-[acyl-carrier protein]. 3-Oxostearoyl-[acp] + NADPH + H+ <=> (3R)-3-Hydroxyoctadecanoyl-[acyl-carrier protein] + NADP+ (R07763, EC 1.1.1.100). Catalysed by 3-oxoacyl-[acyl-carrier protein] reductase: MOO45_05755, MOO45_05775, fabG.
  (3R)-3-Hydroxyoctadecanoyl-[acyl-carrier protein] <=> (2E)-Octadecenoyl-[acp]. (3R)-3-Hydroxyoctadecanoyl-[acyl-carrier protein] <=> (2E)-Octadecenoyl-[acp] + H2O (R07764, EC 2.3.1.-, 4.2.1.-). Catalysed by 3-hydroxyacyl-[acyl-carrier-protein] dehydratase: fabZ.
  (2E)-Octadecenoyl-[acp] <=> Octadecanoyl-[acyl-carrier protein]. (2E)-Octadecenoyl-[acp] + NADH + H+ <=> Octadecanoyl-[acyl-carrier protein] + NAD+ (R07765, EC 1.3.1.9). Catalysed by enoyl-[acyl-carrier protein] reductase II: MOO45_07680.

The pathway described above: Fatty acid biosynthesis - Bombilactobacillus folatiphilus
KEGG pathway bfp00061
Class: Metabolism > Lipid metabolism

[Modules complete in this genome]
  Fatty acid biosynthesis, elongation (M00083)
